Organism: Medicago truncatula
Source: MapMan bin assignment (PLAZA 5.0)

Regulatory (14):
Medtr6g033040, Medtr5g078320, Medtr7g052830, Medtr7g006630, Medtr0020s0120, Medtr2g086270, Medtr7g085040, Medtr8g106840, Medtr7g025450, Medtr7g084970, Medtr7g104460, Medtr7g085020, Medtr1g060190, Medtr7g006690

MapMan bin: Multi-process regulation > PEB protein-dependent signalling
Identifier: 27.8
Parent bin: Multi-process regulation
Child terms with annotated genes: Multi-process regulation > PEB protein-dependent signalling > regulatory protein (PEBP) (14)
